# Cytoskeleton organisation > microfilament network > actin-membrane compartment interaction > NET-type actin-membrane nexus protein families > actin-binding protein (NET3)

Organism: Lactuca sativa
Source: MapMan bin assignment (PLAZA 5.0)

Genes assigned to this bin (1):
- Lsat_1_v5_gn_5_188841

Identifier: 20.2.5.1.3
Parent bin: Cytoskeleton organisation > microfilament network > actin-membrane compartment interaction > NET-type actin-membrane nexus protein families
